A KEGG organism pathway
Organism: Streptomyces fradiae (Prokaryotes > Bacteria > Actinomycetota > Streptomyces)
Derived from the reference map by orthology, which does not show that the pathway is active here.
Only part of this genome's gene assignments is listed here.

Reaction sequence 1:
1. D-Fructose 6-phosphate => D-Glucosamine 6-phosphate. L-Glutamine + D-Fructose 6-phosphate <=> L-Glutamate + D-Glucosamine 6-phosphate (R00768, EC 2.6.1.16). Catalysed by glutamine---fructose-6-phosphate transaminase (isomerizing): glmS (CP974_10300), glmS (CP974_18460).
2. D-Glucosamine 6-phosphate <=> alpha-D-Glucosamine 1-phosphate. alpha-D-Glucosamine 1-phosphate <=> D-Glucosamine 6-phosphate (R02060, EC 5.4.2.10). Catalysed by phosphoglucosamine mutase: CP974_18445.
3. alpha-D-Glucosamine 1-phosphate => N-Acetyl-alpha-D-glucosamine 1-phosphate. Acetyl-CoA + alpha-D-Glucosamine 1-phosphate <=> CoA + N-Acetyl-alpha-D-glucosamine 1-phosphate (R05332, EC 2.3.1.157). Catalysed by bifunctional UDP-N-acetylglucosamine pyrophosphorylase / glucosamine-1-phosphate N-acetyltransferase: glmU (CP974_11850).
4. N-Acetyl-alpha-D-glucosamine 1-phosphate => UDP-N-acetyl-alpha-D-glucosamine. UTP + N-Acetyl-alpha-D-glucosamine 1-phosphate <=> Diphosphate + UDP-N-acetyl-alpha-D-glucosamine (R00416, EC 2.7.7.23). Catalysed by bifunctional UDP-N-acetylglucosamine pyrophosphorylase / glucosamine-1-phosphate N-acetyltransferase: glmU.
5. UDP-N-acetyl-alpha-D-glucosamine => UDP-N-acetyl-3-(1-carboxyvinyl)-D-glucosamine. Phosphoenolpyruvate + UDP-N-acetyl-alpha-D-glucosamine <=> UDP-N-acetyl-3-(1-carboxyvinyl)-D-glucosamine + Orthophosphate (R00660, EC 2.5.1.7). Catalysed by UDP-N-acetylglucosamine 1-carboxyvinyltransferase: murA (CP974_10940), CP974_24810.
6. UDP-N-acetyl-3-(1-carboxyvinyl)-D-glucosamine => UDP-N-acetylmuramate. UDP-N-acetylmuramate + NAD+ <=> UDP-N-acetyl-3-(1-carboxyvinyl)-D-glucosamine + NADH + H+ (R03191, EC 1.3.1.98). Catalysed by UDP-N-acetylmuramate dehydrogenase: CP974_17940. Alternatively: UDP-N-acetylmuramate + NADP+ <=> UDP-N-acetyl-3-(1-carboxyvinyl)-D-glucosamine + NADPH + H+ (R03192, EC 1.3.1.98). Catalysed by UDP-N-acetylmuramate dehydrogenase: CP974_17940.

Reaction sequence 2:
1. D-Fructose 6-phosphate <=> D-Mannose 6-phosphate. D-Mannose 6-phosphate <=> D-Fructose 6-phosphate (R00772, EC 5.3.1.8). Catalysed by mannose-6-phosphate isomerase: manA (CP974_01760), manA (CP974_11225).
2. D-Mannose 6-phosphate <=> D-Mannose 1-phosphate (R01818, EC 5.4.2.8). Catalysed by phosphomannomutase: CP974_11245, CP974_19520; mannose-1-phosphate guanylyltransferase / phosphomannomutase: CP974_03350.
3. D-Mannose 1-phosphate <=> GDP-mannose. GTP + D-Mannose 1-phosphate <=> Diphosphate + GDP-mannose (R00885, EC 2.7.7.13). Catalysed by mannose-1-phosphate guanylyltransferase: CP974_11295; mannose-1-phosphate guanylyltransferase / phosphomannomutase: CP974_03350.

Reaction sequence 3:
1. alpha-D-Galactose => alpha-D-Galactose 1-phosphate. ATP + alpha-D-Galactose <=> ADP + alpha-D-Galactose 1-phosphate (R01092, EC 2.7.1.6). Catalysed by galactokinase: galK (CP974_11910).
2. alpha-D-Galactose 1-phosphate <=> UDP-alpha-D-galactose. UDP-glucose + alpha-D-Galactose 1-phosphate <=> D-Glucose 1-phosphate + UDP-alpha-D-galactose (R00955, EC 2.7.7.12). Catalysed by UDPglucose--hexose-1-phosphate uridylyltransferase: galT (CP974_02430), galT (CP974_11920).

Reaction sequence 4 (genes listed for only part of it):
1. alpha-D-Glucose => alpha-D-Glucose 6-phosphate. ATP + alpha-D-Glucose <=> ADP + alpha-D-Glucose 6-phosphate (R01786, EC 2.7.1.2). Catalysed by glucokinase: CP974_07220, CP974_13400, CP974_25960. Alternatively: Polyphosphate + alpha-D-Glucose <=> Polyphosphate + alpha-D-Glucose 6-phosphate (R02189, EC 2.7.1.63). Catalysed by polyphosphate glucokinase: CP974_20025.
2. alpha-D-Glucose 6-phosphate <=> D-Glucose 1-phosphate. Reaction R00959.
3. D-Glucose 1-phosphate <=> UDP-glucose. UTP + D-Glucose 1-phosphate <=> Diphosphate + UDP-glucose (R00289, EC 2.7.7.9). Catalysed by UTP--glucose-1-phosphate uridylyltransferase: galU (CP974_12255).

Further reactions:
  UDP-glucose => UDP-glucuronate. UDP-glucose + H2O + 2 NAD+ <=> UDP-glucuronate + 2 NADH + 2 H+ (R00286, EC 1.1.1.22). Catalysed by UDPglucose 6-dehydrogenase: CP974_11380.
  UDP-glucose <=> UDP-alpha-D-galactose (R00291, EC 5.1.3.2). Catalysed by UDP-glucose 4-epimerase: galE (CP974_09410), CP974_17155.
  D-Glucosamine 6-phosphate => D-Fructose 6-phosphate. D-Glucosamine 6-phosphate + H2O <=> D-Fructose 6-phosphate + Ammonia (R00765, EC 3.5.99.6). Catalysed by glucosamine-6-phosphate deaminase: nagB (CP974_20880).
  UDP-N-acetyl-alpha-D-glucosamine <=> UDP-N-acetyl-D-mannosamine (R00420, EC 5.1.3.14). Catalysed by UDP-N-acetylglucosamine 2-epimerase (non-hydrolysing): CP974_09400.
  Chitin => N-Acetyl-D-glucosamine. Chitin + H2O <=> N-Acetyl-D-glucosamine + Chitin (R01206, EC 3.2.1.14). Catalysed by chitinase: CP974_03655, CP974_21460.
  N-Acetyl-D-glucosamine 6-phosphate => D-Glucosamine 6-phosphate. N-Acetyl-D-glucosamine 6-phosphate + H2O <=> D-Glucosamine 6-phosphate + Acetate (R02059, EC 3.5.1.25). Catalysed by N-acetylglucosamine-6-phosphate deacetylase: nagA (CP974_13405).
  N-Acetyl-D-glucosamine => N-Acetyl-D-glucosamine 6-phosphate. Protein N(pi)-phospho-L-histidine + N-Acetyl-D-glucosamine <=> Protein histidine + N-Acetyl-D-glucosamine 6-phosphate (R05199, EC 2.7.1.193). Catalysed by sugar PTS system EIIA component: CP974_03375; N-acetylglucosamine PTS system EIICBA or EIICB component: CP974_10710, CP974_10715.
  Chitin => Chitobiose. Chitin + H2O <=> Chitobiose + Chitin (R02334, EC 3.2.1.14). Catalysed by chitinase: CP974_03655, CP974_21460.
  Chitobiose => N-Acetyl-D-glucosamine. Chitobiose + H2O <=> 2 N-Acetyl-D-glucosamine (R00022, EC 3.2.1.52). Catalysed by beta-N-acetylhexosaminidase: CP974_10090, CP974_20875; hexosaminidase: CP974_10925, CP974_19120.
  N-Acetylmuramic acid 6-phosphate <=> N-Acetyl-D-glucosamine 6-phosphate. (R)-Lactate + N-Acetyl-D-glucosamine 6-phosphate <=> N-Acetylmuramic acid 6-phosphate + H2O (R08555, EC 4.2.1.126). Catalysed by N-acetylmuramic acid 6-phosphate etherase: murQ (CP974_13085).
  N-Acetylmuramate => N-Acetylmuramic acid 6-phosphate. N-Acetylmuramate + Protein N(pi)-phospho-L-histidine <=> N-Acetylmuramic acid 6-phosphate + Protein histidine (R08559, EC 2.7.1.192). Catalysed by sugar PTS system EIIA component: CP974_03375.
  alpha-D-Glucose 6-phosphate <=> beta-D-Fructose 6-phosphate (R02740, EC 5.3.1.9). Catalysed by glucose-6-phosphate isomerase: CP974_06410.
  alpha-D-Glucose 6-phosphate <=> D-Fructose 6-phosphate (R13199, EC 5.3.1.9). Catalysed by glucose-6-phosphate isomerase: CP974_06410.
  D-Glucose 1-phosphate => dTDP-glucose. dTTP + D-Glucose 1-phosphate <=> Diphosphate + dTDP-glucose (R02328, EC 2.7.7.24). Catalysed by glucose-1-phosphate thymidylyltransferase: CP974_02485, rfbA (CP974_12580).
  1,4-beta-D-Xylan => D-Xylose. D-Xylose + 1,4-beta-D-Xylan <=> 1,4-beta-D-Xylan + H2O (R01433, EC 3.2.1.37). Catalysed by xylan 1,4-beta-xylosidase: CP974_02340.
  D-Fructose => D-Fructose 6-phosphate. ATP + D-Fructose <=> ADP + D-Fructose 6-phosphate (R00760, EC 2.7.1.4). Catalysed by fructokinase: CP974_25305.
  D-Glucose => alpha-D-Glucose 6-phosphate. Protein N(pi)-phospho-L-histidine + D-Glucose <=> Protein histidine + alpha-D-Glucose 6-phosphate (R02738, EC 2.7.1.199). Catalysed by sugar PTS system EIIA component: CP974_03375.

The pathway described above: Amino sugar and nucleotide sugar metabolism - Streptomyces fradiae
KEGG pathway sfb00520
Class: Metabolism > Glycan biosynthesis and metabolism

Modules complete in this genome:
  UDP-Gal biosynthesis, Gal => UDP-Gal (M00554)
  UDP-GlcNAc biosynthesis, prokaryotes, Fru-6P => UDP-GlcNAc (M00909)
  UDP-MurNAc biosynthesis, Fru-6P => UDP-MurNAc (M00995)
  GDP-Man biosynthesis, Fru-6P => GDP-Man (M01000)
